Glycolysis / Gluconeogenesis in Mycoplasma pulmonis UAB CTIP
Subsystem of EMBL GEMs Mycoplasma pulmonis UAB CTIP, a genome-scale metabolic model of Mycoplasma pulmonis UAB CTIP. It holds 14 reactions and 17 genes.
The model file names no subsystems; reactions are grouped by the subsystem or pathway that their identifiers have in BiGG, VMH, KEGG or MetaCyc, so a group may be only a fragment of its pathway.

reaction | equation | compartment | EC | gene rule | PMID
ENO: Enolase | D-Glycerate 2-phosphate <=> H2O + Phosphoenolpyruvate | cytosol | 4.2.1.11 | WP_010925319.1 | -
PYK: Pyruvate kinase | ADP + H+ + Phosphoenolpyruvate => ATP + Pyruvate | cytosol | 2.7.1.40 | WP_010925044.1 | -
LDH_L: L-lactate dehydrogenase | L-Lactate + NAD+ <=> H+ + NADH + Pyruvate | cytosol | 1.1.1.27 | WP_010925559.1 | -
PDH: Pyruvate dehydrogenase | CoA + NAD+ + Pyruvate => Acetyl-CoA + CO2 + NADH | cytosol | 2.3.1.12 | (WP_010925561.1 and WP_010925562.1 and WP_010925563.1) or (WP_010925561.1 and WP_010925562.1 and WP_010925563.1 and WP_010925564.1) | -
GCCc: Glycine-cleavage complex | NAD+ + Dihydrolipolprotein => H+ + NADH + Lipoylprotein | cytosol | 1.8.1.4 | WP_010925561.1 | -
PGM: Phosphoglycerate mutase | D-Glycerate 2-phosphate <=> 3-Phospho-D-glycerate | cytosol | 5.4.2.12 | WP_010925260.1 | -
PGK: Phosphoglycerate kinase | 3-Phospho-D-glycerate + ATP <=> 3-Phospho-D-glyceroyl phosphate + ADP | cytosol | 2.7.2.3 | WP_010925050.1 or WP_010925259.1 | -
GAPD: Glyceraldehyde-3-phosphate dehydrogenase | Glyceraldehyde 3-phosphate + NAD+ + Phosphate <=> 3-Phospho-D-glyceroyl phosphate + H+ + NADH | cytosol | 1.2.1.59 | WP_083801822.1 | -
FBA: Fructose-bisphosphate aldolase | D-Fructose 1,6-bisphosphate <=> Dihydroxyacetone phosphate + Glyceraldehyde 3-phosphate | cytosol | 4.1.2.13 | WP_041363916.1 | -
TPI: Triose-phosphate isomerase | Dihydroxyacetone phosphate <=> Glyceraldehyde 3-phosphate | cytosol | 5.3.1.1 | WP_010925259.1 | -
G6PP: Glucose-6-phosphate phosphatase | D-Glucose 6-phosphate + H2O => D-Glucose + Phosphate | cytosol | 3.1.3.9 | WP_010925105.1 or WP_010925345.1 | -
HEX1: Hexokinase (D-glucose:ATP) | ATP + D-Glucose => ADP + D-Glucose 6-phosphate + H+ | cytosol | 2.7.1.2 | WP_010925032.1 | -
PGI: Glucose-6-phosphate isomerase | D-Glucose 6-phosphate <=> D-Fructose 6-phosphate | cytosol | 5.3.1.9 | WP_010924935.1 | -
PFK: Phosphofructokinase | ATP + D-Fructose 6-phosphate => ADP + D-Fructose 1,6-bisphosphate + H+ | cytosol | 2.7.1.11 | WP_010925402.1 | -

Genes: WP_010925319.1, WP_041363916.1, WP_010925105.1, WP_010925345.1, WP_083801822.1, WP_010925561.1, WP_010925032.1, WP_010925559.1, WP_010925562.1, WP_010925563.1, WP_010925564.1, WP_010925402.1, WP_010924935.1, WP_010925050.1, WP_010925259.1, WP_010925260.1, WP_010925044.1